Organism: Triticum aestivum
Source: MapMan bin assignment (PLAZA 5.0)

Genes assigned to this bin (22):
- LOC123044064 (probable transcription factor At5g28040)
- LOC123051940 (probable transcription factor At5g28040)
- LOC123059951 (uncharacterized protein DDB_G0286299)
- LOC123060887 (probable transcription factor At3g04930)
- LOC123076898 (nucleolar protein dao-5)
- LOC123078018 (probable transcription factor At3g04930)
- LOC123085831 (probable transcription factor At3g04930)
- LOC123087127 (probable transcription factor At5g28040)
- LOC123090836 (probable transcription factor At5g28040)
- LOC123092061 (probable transcription factor At3g04930)
- LOC123097413 (probable transcription factor At3g04930)
- LOC123103936 (STOREKEEPER protein)
- LOC123112164 (STOREKEEPER protein)
- LOC123121706 (STOREKEEPER protein)
- LOC123128532 (nucleolar and coiled-body phosphoprotein 1)
- LOC123152292 (STOREKEEPER protein)
- LOC123157390 (STOREKEEPER protein)
- LOC123160754 (nucleolar protein dao-5)
- LOC123166625 (probable transcription factor At1g66420)
- LOC123168650 (nucleolar protein dao-5)
- LOC123187821 (probable transcription factor At5g28040)
- TraesCS3B03G0488500

MapMan bin: RNA biosynthesis > transcriptional regulation > transcription factor (GeBP)
Identifier: 15.5.28
Parent bin: RNA biosynthesis > transcriptional regulation
